Protoporphyrin-IX biosynthesis in Nocardia terpenica

Class: Porphyrin-containing compound metabolism. Proteins placed by automatic annotation (unreviewed entries).

Sub-pathway: 5-aminolevulinate from L-glutamyl-tRNA(Glu)
Step 1 of 2: glutamyl-tRNA reductase (EC 1.2.1.70). Genes: hemA (AWN90_40545, A0A164JY46)
  (S)-4-amino-5-oxopentanoate + tRNA(Glu) + NADP(+) = L-glutamyl-tRNA(Glu) + NADPH + H(+) [RHEA:12344]
Step 2 of 2: glutamate-1-semialdehyde 2,1-aminomutase (EC 5.4.3.8). Genes: hemL (AWN90_40490, A0A164KAF7)
  (S)-4-amino-5-oxopentanoate = 5-aminolevulinate [RHEA:14265]

Sub-pathway: coproporphyrinogen-III from 5-aminolevulinate
Step 1 of 4: porphobilinogen synthase (EC 4.2.1.24). Genes: AWN90_40515 (A0A164JY07)
  2 5-aminolevulinate = porphobilinogen + 2 H2O + H(+) [RHEA:24064]

Not placed at a step:
Other members. Genes: AWN90_24430 (A0A164NDZ4)
